MapMan bin: Amino acid metabolism > biosynthesis > glutamate family > glutamate-derived amino acids > arginine > argininosuccinate synthetase
Species: Cenchrus purpureus
Database: MapMan bin assignment (PLAZA 5.0)
Identifier: 4.1.1.1.2.3
Parent bin: Amino acid metabolism > biosynthesis > glutamate family > glutamate-derived amino acids > arginine

Genes assigned to this bin (3):
- GWHGAORA005054
- GWHGAORA039925
- GWHGAORA039926
